A KEGG organism pathway
Organism: Postia placenta (Eukaryotes > Fungi > Basidiomycetes > Agaricomycetes)
Derived from the reference map by orthology, which does not show that the pathway is active here.
Only part of this genome's gene assignments is listed here.

## Reactions
  O-1-Alk-1-enyl-2-acyl-sn-glycero-3-phosphoethanolamine <=> 1-Alkenyl-2-acylglycerol. O-1-Alk-1-enyl-2-acyl-sn-glycero-3-phosphoethanolamine + CMP <=> 1-Alkenyl-2-acylglycerol + CDP-ethanolamine (R07384, EC 2.7.8.1). Catalysed by ethanolaminephosphotransferase: POSPLDRAFT_90769.
  O-1-Alk-1-enyl-2-acyl-sn-glycero-3-phosphoethanolamine => 2-Acyl-1-(1-alkenyl)-sn-glycero-3-phosphate. O-1-Alk-1-enyl-2-acyl-sn-glycero-3-phosphoethanolamine + H2O <=> 2-Acyl-1-(1-alkenyl)-sn-glycero-3-phosphate + Ethanolamine (R07385, EC 3.1.4.4). Catalysed by phospholipase D1/2: POSPLDRAFT_42655.
  2-Acetyl-1-alkyl-sn-glycero-3-phosphocholine => 1-Organyl-2-lyso-sn-glycero-3-phosphocholine. 2-Acetyl-1-alkyl-sn-glycero-3-phosphocholine + H2O <=> 1-Organyl-2-lyso-sn-glycero-3-phosphocholine + Acetate (R04452, EC 3.1.1.47). Catalysed by platelet-activating factor acetylhydrolase IB subunit alpha: POSPLDRAFT_87740.
  1-Alkyl-2-acylglycerol => 1-Alkyl-2-acylglycerophosphoethanolamine. CDP-ethanolamine + 1-Alkyl-2-acylglycerol <=> CMP + 1-Alkyl-2-acylglycerophosphoethanolamine (R06364, EC 2.7.8.1). Catalysed by ethanolaminephosphotransferase: POSPLDRAFT_90769.
  O-Alkylglycerone phosphate => 1-Alkyl-sn-glycero-3-phosphate. 1-Alkyl-sn-glycero-3-phosphate + NADP+ <=> O-Alkylglycerone phosphate + NADPH + H+ (R04360, EC 1.1.1.101). Catalysed by 1-acylglycerone phosphate reductase: POSPLDRAFT_35284.

The pathway described above: Ether lipid metabolism - Postia placenta
KEGG pathway ppl00565
Class: Metabolism > Lipid metabolism
